Organism: Oryza sativa ssp. indica
Source: MapMan bin assignment (PLAZA 5.0)

Component (1):
OsR498G0409426700.01

GTPase component (2):
OsR498G0100054400.01, OsR498G0409205400.01

MapMan bin: Protein biosynthesis > mRNA quality control > NGD No-Go Decay > DOM34-HBS1 aberrant mRNA detection complex
Identifier: 17.3.3.1
Parent bin: Protein biosynthesis > mRNA quality control > NGD No-Go Decay
Child terms with annotated genes: Protein biosynthesis > mRNA quality control > NGD No-Go Decay > DOM34-HBS1 aberrant mRNA detection complex > component DOM34/LML1 (1); Protein biosynthesis > mRNA quality control > NGD No-Go Decay > DOM34-HBS1 aberrant mRNA detection complex > GTPase component HBS1/SPL33/SKI7 (2)
